One subsystem of EMBL GEMs Bacillus cihuensis FJAT 14515, a genome-scale metabolic model of Bacillus cihuensis FJAT 14515: 6 reactions.
The model file names no subsystems; reactions are grouped by the subsystem or pathway that their identifiers have in BiGG, VMH, KEGG or MetaCyc, so a group may be only a fragment of its pathway.

1. PLIPA1E160, EC 3.1.1.32
   H2O + Phosphatidylethanolamine (dihexadecanoyl, n-C16:0) → 2-Acyl-sn-glycero-3-phosphoethanolamine (n-C16:0) + H+ + Hexadecanoate (n-C16:0)  (cytosol)

2. Fatty acid oxidation (n-C16:0)
   ATP + 8 CoA + 7 FAD + 7 H2O + Hexadecanoate (n-C16:0) + 7 NAD+ → 8 Acetyl-CoA + AMP + 7 FADH2 + 7 H+ + 7 NADH + Diphosphate  (cytosol)

3. Fatty acid synthase  n C181
   4 H+ + Hexadecanoate (n-C16:0) + Malonyl-CoA + 3 NADPH + O2 → CO2 + CoA + 3 H2O + 3 NADP+ + Octadecenoate (n-C18:1)  (cytosol)

4. FAO10
   ATP + 9 CoA + 7 FAD + 8 H2O + 8 NAD+ + Octadecenoate (n-C18:1) → 9 Acetyl-CoA + AMP + 7 FADH2 + 8 H+ + 8 NADH + Diphosphate  (cytosol)

5. PLIPA1E180, EC 3.1.1.32
   H2O + Phosphatidylethanolamine (dioctadecanoyl, n-C18:0) → 2-Acyl-sn-glycero-3-phosphoethanolamine (n-C18:0) + H+ + Octadecanoate (n-C18:0)  (cytosol)

6. FAS200
   3 H+ + Malonyl-CoA + 2 NADPH + Octadecanoate (n-C18:0) → CO2 + CoA + H2O + 2 NADP+ + Arachidic acid  (cytosol)

Subsystem: Fatty Acid Metabolism